# D-Amino acid metabolism - Pseudodesulfovibrio thermohalotolerans
KEGG pathway pthe00470
Organism: Pseudodesulfovibrio thermohalotolerans (Prokaryotes > Bacteria > Thermodesulfobacteriota > Pseudodesulfovibrio)
Genes are placed on KEGG's reference pathway by orthology. The organism may not use every step.
Only part of this genome's gene assignments is listed here.
Class: Metabolism > Metabolism of other amino acids

[Reactions]
  L-Arginine <=> D-Arginine (R00567, EC 5.1.1.10). Catalysed by amino-acid racemase: LF599_12400.
  L-Alanine <=> D-Alanine (R00401, EC 5.1.1.1). Catalysed by alanine racemase: alr (LF599_02325).
  D-Alanine => D-Alanyl-D-alanine. ATP + 2 D-Alanine <=> ADP + Orthophosphate + D-Alanyl-D-alanine (R01150, EC 6.3.2.4). Catalysed by D-alanine-D-alanine ligase: LF599_05660.
  L-Glutamine <=> D-Glutamine (R00579, EC 5.1.1.10). Catalysed by amino-acid racemase: LF599_12400.
  D-Glutamine => D-Glutamate. D-Glutamine + H2O <=> D-Glutamate + Ammonia (R01579, EC 3.5.1.2). Catalysed by phosphoribosylformylglycinamidine synthase subunit PurQ / glutaminase: LF599_09885.
  D-Glutamate => UDP-N-acetylmuramoyl-L-alanyl-D-glutamate. ATP + UDP-N-acetylmuramoyl-L-alanine + D-Glutamate <=> ADP + Orthophosphate + UDP-N-acetylmuramoyl-L-alanyl-D-glutamate (R02783, EC 6.3.2.9). Catalysed by UDP-N-acetylmuramoylalanine--D-glutamate ligase: murD (LF599_15150).
  L-Glutamate <=> D-Glutamate (R00260, EC 5.1.1.3). Catalysed by glutamate racemase: murI (LF599_17230).
  L-Serine <=> D-Serine (R00589, EC 5.1.1.10). Catalysed by amino-acid racemase: LF599_12400.
  L-Ornithine <=> D-Ornithine (R00672, EC 5.1.1.10). Catalysed by amino-acid racemase: LF599_12400.
  L-Cysteine <=> D-Cysteine (R00903, EC 5.1.1.10). Catalysed by amino-acid racemase: LF599_12400.
  LL-2,6-Diaminoheptanedioate <=> meso-2,6-Diaminoheptanedioate (R02735, EC 5.1.1.7). Catalysed by diaminopimelate epimerase: dapF (LF599_01775).
  meso-2,6-Diaminoheptanedioate => L-Lysine. meso-2,6-Diaminoheptanedioate <=> L-Lysine + CO2 (R00451, EC 4.1.1.20). Catalysed by diaminopimelate decarboxylase: lysA (LF599_09525).
  L-Lysine <=> D-Lysine (R00460, EC 5.1.1.10). Catalysed by amino-acid racemase: LF599_12400.
